Lipoprotein biosynthesis (signal peptide cleavage) in Thioalkalivibrio halophilus

Class: Protein modification. Proteins placed by automatic annotation (unreviewed entries).

Other members. Genes: lspA (B1A74_09020, A0A1V2ZXB3)
